Bacterial cellulose biosynthesis in Methylobacterium oryzihabitans

Class: Glycan metabolism. Proteins placed by automatic annotation (unreviewed entries).

Member: cellulose synthase (UDP-forming) (EC 2.4.1.12). Genes: bcsA (EOE48_27365, A0A3S2VGV2)
  [(1->4)-beta-D-glucosyl](n) + UDP-alpha-D-glucose = [(1->4)-beta-D-glucosyl](n+1) + UDP + H(+) [RHEA:19929]
Other members. Genes: EOE48_27370 (A0A3S2XEG2)
